Organism: Halomarina oriensis. Proteins placed by automatic annotation (unreviewed entries).

Sub-pathway: sn-glycerol 3-phosphate from glycerol
Step 1 of 1: glycerol kinase (EC 2.7.1.30). Genes: glpK (GQS65_17595, A0A6B0GNB0)
  glycerol + ATP = sn-glycerol 3-phosphate + ADP + H(+) [RHEA:21644]

Sub-pathway: glycerone phosphate from sn-glycerol 3-phosphate (anaerobic route)
Step 1 of 1: glycerol-3-phosphate dehydrogenase (EC 1.1.5.3). Genes: glpA (GQS65_17600, A0A6B0GVV9)
  a quinone + sn-glycerol 3-phosphate = dihydroxyacetone phosphate + a quinol [RHEA:18977]

Pathway: glycerol degradation via glycerol kinase pathway (polyol metabolism) in Halomarina oriensis.
